Archaeosine-tRNA biosynthesis in Methanohalophilus portucalensis FDF-1

Class: tRNA modification. Proteins placed by automatic annotation (unreviewed entries).

Member: tRNA-guanine(15) transglycosylase (EC 2.4.2.48). Genes: tgtA (SAMN06264941_0284, A0A1L9C7K0)
  guanosine(15) in tRNA + 7-cyano-7-carbaguanine = 7-cyano-7-carbaguanosine(15) in tRNA + guanine [RHEA:43164]
Other members. Genes: SAMN06264941_0298 (A0A1L9C221)
